Pentose and glucuronate interconversion in Cohnella lupini

Class: Carbohydrate metabolism. Proteins placed by automatic annotation (unreviewed entries).

Member: mannonate dehydratase (EC 4.2.1.8). Genes: uxuA (DFP95_1378, A0A3D9HQM3), uxuA (DFP95_105180, A0A3D9IJ70)
  D-mannonate = 2-dehydro-3-deoxy-D-gluconate + H2O [RHEA:20097]
Member: glucuronate isomerase (EC 5.3.1.12). Genes: uxaC (DFP95_105238, A0A3D9IJV6), uxaC (DFP95_10397, A0A3D9IQ90)
  aldehydo-D-galacturonate = keto-D-tagaturonate [RHEA:27702]
  D-glucuronate = D-fructuronate [RHEA:13049]
